# Acarbose and validamycin biosynthesis - Bradyrhizobium quebecense
KEGG pathway bqb00525
Organism: Bradyrhizobium quebecense (Prokaryotes > Bacteria > Alphaproteobacteria > Bradyrhizobium)
Projected from a reference pathway through KEGG orthologs, so not all of it need apply to this organism.
Class: Metabolism > Biosynthesis of other secondary metabolites

Reactions:
D-Glucose 1-phosphate => dTDP-glucose. dTTP + D-Glucose 1-phosphate <=> Diphosphate + dTDP-glucose (R02328, EC 2.7.7.24). Catalysed by glucose-1-phosphate thymidylyltransferase: rfbA (J4P68_0032925).
dTDP-glucose => dTDP-4-oxo-6-deoxy-D-glucose. dTDP-glucose <=> dTDP-4-oxo-6-deoxy-D-glucose + H2O (R06513, EC 4.2.1.46). Catalysed by dTDP-glucose 4,6-dehydratase: rfbB (J4P68_0032920).
